Polyamine metabolism > polyamine conjugation > spermidine hydroxycinnamoyl transferase
Cardamine hirsuta, MapMan bin assignment (PLAZA 5.0)

Identifier: 8.4.2
Parent bin: Polyamine metabolism > polyamine conjugation

Genes assigned to this bin (1):
- CARHR109590
